Vitamins and Cofactor Biosynthesis in Stappia stellulata DSM 5886
Subsystem of EMBL GEMs Stappia stellulata DSM 5886, a genome-scale metabolic model of Stappia stellulata DSM 5886. It holds 5 reactions and 5 genes.
The model file names no subsystems; reactions are grouped by the subsystem or pathway that their identifiers have in BiGG, VMH, KEGG or MetaCyc, so a group may be only a fragment of its pathway.

- CoA + H2O -> 2 H+ + Pantetheine 4'-phosphate + Adenosine 3',5'-bisphosphate in the cytosol. Acyl Carrier Protein Synthase (EC 3.6.1.-), encoded by WP_084650160.1.
- D-4'-Phosphopantothenate + CTP + L-Cysteine -> N-((R)-4-Phosphopantothenoyl)-L-cysteine + CDP + H+ + Phosphate in the cytosol. Phosphopantothenate-cysteine ligase (EC 6.3.2.5), encoded by WP_029058251.1.
- 2 S-Adenosyl-L-methionine + Coproporphyrinogen III + 2 NADPH + 2 Ferredoxin (oxidized form 4:2) -> 2 CO2 + 2 5'-Deoxyadenosine + 2 H+ + 2 L-Methionine + 2 NADP+ + Protoporphyrinogen IX + 2 Ferredoxin (reduced form 4:2) in the cytosol. Oxygen Independent coproporphyrinogen-III oxidase, encoded by WP_051242074.1.
- 2-C-methyl-D-erythritol 2,4-cyclodiphosphate + H+ + Ferredoxin (reduced form 4:2) -> 1-hydroxy-2-methyl-2-(E)-butenyl 4-diphosphate + H2O + Ferredoxin (oxidized form 4:2) in the cytosol. 2C-methyl-D-erythritol 2,4 cyclodiphosphate dehydratase, encoded by WP_051242266.1.
- 3 Menaquinone 8 + Protoporphyrinogen IX -> 3 Menaquinol 8 + Protoporphyrin in the cytosol. Protoporphyrinogen oxidase (anaerobic, menaquinone), encoded by WP_029060176.1.